Organism: Oryza sativa Japonica Group
Source: MapMan bin assignment (MapMan store resource 541)

Genes assigned to this bin (2):
- LOC4350086 (uncharacterized LOC4350086)
- LOC4351709 (uncharacterized LOC4351709)

MapMan bin: RNA processing > RNA modification > RNA 5'-end processing > RNA 5'-end capping > mRNA capping enzyme
Identifier: 16.2.1.1.1
Parent bin: RNA processing > RNA modification > RNA 5'-end processing > RNA 5'-end capping
